A KEGG organism pathway
Organism: Xanthomonas vesicatoria (Prokaryotes > Bacteria > other Gammaproteobacteria > Xanthomonas)
The steps and any description are KEGG's general ones. This genome's genes are matched to them by orthology.

## Reaction sequence 1 (genes listed for only part of it)
1) D-Erythrose 4-phosphate <=> 4-Phospho-D-erythronate. Reaction R01825. No gene is listed for this step.
2) 4-Phospho-D-erythronate <=> 2-Oxo-3-hydroxy-4-phosphobutanoate. Reaction R04210. No gene is listed for this step.
3) 2-Oxo-3-hydroxy-4-phosphobutanoate <=> O-Phospho-4-hydroxy-L-threonine. O-Phospho-4-hydroxy-L-threonine + 2-Oxoglutarate <=> 2-Oxo-3-hydroxy-4-phosphobutanoate + L-Glutamate (R05085, EC 2.6.1.52). Catalysed by phosphoserine aminotransferase: BJD12_21580.
4) O-Phospho-4-hydroxy-L-threonine => 2-Amino-3-oxo-4-phosphonooxybutyrate. O-Phospho-4-hydroxy-L-threonine + NAD+ <=> 2-Amino-3-oxo-4-phosphonooxybutyrate + NADH + H+ (R05681, EC 1.1.1.262). Catalysed by 4-hydroxythreonine-4-phosphate dehydrogenase: BJD12_17245.
5) 2-Amino-3-oxo-4-phosphonooxybutyrate => 3-Amino-2-oxopropyl phosphate. 2-Amino-3-oxo-4-phosphonooxybutyrate <=> 3-Amino-2-oxopropyl phosphate + CO2 (R07406, EC 1.1.1.262). Catalysed by 4-hydroxythreonine-4-phosphate dehydrogenase: BJD12_17245.
6) 3-Amino-2-oxopropyl phosphate => Pyridoxine phosphate. 3-Amino-2-oxopropyl phosphate + 1-Deoxy-D-xylulose 5-phosphate <=> Pyridoxine phosphate + Orthophosphate + 2 H2O (R05838, EC 2.6.99.2). Catalysed by pyridoxine 5-phosphate synthase: BJD12_12600.
7) Pyridoxine phosphate => Pyridoxal phosphate. Pyridoxine phosphate + Oxygen <=> Hydrogen peroxide + Pyridoxal phosphate (R00278, EC 1.4.3.5). Catalysed by pyridoxamine 5'-phosphate oxidase: BJD12_05950.

## Further reactions
* O-Phospho-4-hydroxy-L-threonine => 4-Hydroxy-L-threonine. O-Phospho-4-hydroxy-L-threonine + H2O <=> 4-Hydroxy-L-threonine + Orthophosphate (R05086, EC 4.2.3.1). Catalysed by threonine synthase: BJD12_00540.
* Pyridoxine <=> Pyridoxal. Pyridoxine + NADP+ <=> Pyridoxal + NADPH + H+ (R01708, EC 1.1.1.65). Catalysed by pyridoxine 4-dehydrogenase: BJD12_11310.
* Pyridoxal => Pyridoxal phosphate. ATP + Pyridoxal <=> ADP + Pyridoxal phosphate (R00174, EC 2.7.1.35). Catalysed by pyridoxine kinase: BJD12_20960.
* Pyridoxine <=> Pyridoxal. Pyridoxine + Oxygen <=> Pyridoxal + Hydrogen peroxide (R01711, EC 1.4.3.5). Catalysed by pyridoxamine 5'-phosphate oxidase: BJD12_05950.
* Pyridoxine => Pyridoxine phosphate. ATP + Pyridoxine <=> ADP + Pyridoxine phosphate (R01909, EC 2.7.1.35). Catalysed by pyridoxine kinase: BJD12_20960.
* Pyridoxamine phosphate => Pyridoxal phosphate. Pyridoxamine phosphate + H2O + Oxygen <=> Pyridoxal phosphate + Ammonia + Hydrogen peroxide (R00277, EC 1.4.3.5). Catalysed by pyridoxamine 5'-phosphate oxidase: BJD12_05950.
* Pyridoxamine <=> Pyridoxal. Pyridoxamine + H2O + Oxygen <=> Pyridoxal + Ammonia + Hydrogen peroxide (R01710, EC 1.4.3.5). Catalysed by pyridoxamine 5'-phosphate oxidase: BJD12_05950.
* Pyridoxamine => Pyridoxamine phosphate. ATP + Pyridoxamine <=> ADP + Pyridoxamine phosphate (R02493, EC 2.7.1.35). Catalysed by pyridoxine kinase: BJD12_20960.

The pathway described above: Vitamin B6 metabolism - Xanthomonas vesicatoria
KEGG pathway xve00750
Class: Metabolism > Metabolism of cofactors and vitamins
